DTDP-L-rhamnose biosynthesis in Sinorhizobium mexicanum

Class: Carbohydrate biosynthesis. Proteins placed by automatic annotation (unreviewed entries).

Member: dTDP-4-dehydrorhamnose 3,5-epimerase (EC 5.1.3.13). Genes: rfbC (FKV68_15810, A0A859QG03), rfbC (FKV68_31495, A0A859QIX4), rfbC (FKV68_29525, A0A859R1I4)
  dTDP-4-dehydro-6-deoxy-alpha-D-glucose = dTDP-4-dehydro-beta-L-rhamnose [RHEA:16969]
Member: dTDP-4-dehydrorhamnose reductase (EC 1.1.1.133). Genes: rfbD (FKV68_31505, A0A859QGL2), rfbD (FKV68_29515, A0A859QTJ9)
  dTDP-beta-L-rhamnose + NADP(+) = dTDP-4-dehydro-beta-L-rhamnose + NADPH + H(+) [RHEA:21796]
